One subsystem of Gut microbiome atlas model msp_1094, a genome-scale metabolic model of unclassified Christensenellaceae-Catabacteriaceae (metagenomic species pangenome msp_1094): 4 reactions.
The model file names no subsystems; reactions are grouped by the subsystem or pathway that their identifiers have in BiGG, VMH, KEGG or MetaCyc, so a group may be only a fragment of its pathway.

1. dTTP:alpha-D-glucose-1-phosphate thymidylyltransferase, EC 2.7.7.24, 2.7.7.33
   Glucose-1-phosphate + TTP <-> PPi + dTDPglucose  (cytosol)

2. dTDPglucose 4,6-hydro-lyase, EC 4.2.1.46
   dTDPglucose -> H2O + dTDP-4-oxo-6-deoxy-D-glucose  (cytosol)

3. dTDP-4-dehydro-6-deoxy-D-glucose 3,5-epimerase, EC 5.1.3.13
   dTDP-4-oxo-6-deoxy-D-glucose <-> dTDP-4-oxo-L-rhamnose  (cytosol)

4. dTDP-6-deoxy-L-mannose:NADP+ 4-oxidoreductase, EC 1.1.1.133
   NADPH + H+ + dTDP-4-oxo-L-rhamnose -> NADP + dTDP-rhamnose  (cytosol)

Subsystem: Streptomycin biosynthesis